Organism: Photobacterium gaetbulicola Gung47. Proteins placed by automatic annotation (unreviewed entries).

Sub-pathway: L-glutamate from L-proline
Step 2 of 2: L-glutamate gamma-semialdehyde dehydrogenase (EC 1.2.1.88); proline dehydrogenase (EC 1.5.5.2). Genes: H744_1c1672 (A0A0C5WUG7)
  L-glutamate 5-semialdehyde + NAD(+) + H2O = L-glutamate + NADH + 2 H(+) [RHEA:30235]
  L-proline + a quinone = (S)-1-pyrroline-5-carboxylate + a quinol + H(+) [RHEA:23784]

Pathway: L-proline degradation into L-glutamate (amino-acid degradation) in Photobacterium gaetbulicola Gung47.
